Organism: Cucumis sativus L.
Source: MapMan bin assignment (PLAZA 5.0)

Genes assigned to this bin (15):
CsaV3_1G040750, CsaV3_4G002290, CsaV3_4G002300, CsaV3_4G002310, CsaV3_4G002320, CsaV3_4G002330, CsaV3_6G014060, CsaV3_6G036550, CsaV3_6G039660, CsaV3_6G039670, CsaV3_6G039680, CsaV3_6G039690, CsaV3_6G039700, CsaV3_6G039710, CsaV3_6G039720

MapMan bin: Secondary metabolism > phenolics > p-coumaroyl-CoA biosynthesis > phenylalanine ammonia lyase activity > phenylalanine ammonia lyase (PAL)
Identifier: 9.2.1.1.1
Parent bin: Secondary metabolism > phenolics > p-coumaroyl-CoA biosynthesis > phenylalanine ammonia lyase activity
